D-alanine biosynthesis in Corynebacterium stationis

Class: Amino-acid biosynthesis. Proteins placed by automatic annotation (unreviewed entries).

Sub-pathway: D-alanine from L-alanine
Step 1 of 1: alanine racemase (EC 5.1.1.1). Genes: AYJ05_00510 (A0A177ID09)
  L-alanine = D-alanine [RHEA:20249]
